Organism: Cohnella zeiphila. Proteins placed by automatic annotation (unreviewed entries).

Member: coproporphyrinogen III oxidase (coproporphyrin-forming) (EC 1.3.3.15). Genes: hemG (H7C18_29485, A0A7X0VY68)
  coproporphyrinogen III + 3 O2 = coproporphyrin III + 3 H2O2 [RHEA:43436]
Member: coproporphyrin ferrochelatase (EC 4.99.1.9). Genes: cpfC (H7C18_29480, A0A7X0W0G9)
  Fe-coproporphyrin III + 2 H(+) = coproporphyrin III + Fe(2+) [RHEA:49572]

Pathway: protoheme biosynthesis (porphyrin-containing compound metabolism) in Cohnella zeiphila.
